PpGpp biosynthesis in Fervidicola ferrireducens

Class: Purine metabolism. Proteins placed by automatic annotation (unreviewed entries).

Sub-pathway: ppGpp from GTP
Step 1 of 2: GTP diphosphokinase (EC 2.7.6.5). Genes: relA (AN618_06000, A0A140LCD3)
  GTP + ATP = guanosine 3'-diphosphate 5'-triphosphate + AMP [RHEA:22088]
